Pathway: Phosphonate and phosphinate metabolism - Oryza sativa japonica (Japanese rice)
KEGG pathway osa00440
Organism: Oryza sativa japonica (Japanese rice) (Eukaryotes > Plants > Monocots > Grass family)
Projected from a reference pathway through KEGG orthologs, so not all of it need apply to this organism.
Class: Metabolism > Metabolism of other amino acids

Natural products containing carbon-phosphorous bonds, so-called C-P compounds, are derivatives of phosphonate and phosphinate with substitution of alkyl group for hydrogen of phosphorus-hydrogen bonds. C-P compounds have been found in many organisms, but only protists and bacteria, mostly Actinobacteria, have biosynthetic capacity. A common reaction in the biosynthetic pathway is C-P bond forming reaction from phosphoenolpyruvate (PEP) to phosphonopyruvate (PnPy) catalyzed by PEP phosphomutase. 2-Aminoethylphosphonate (AEP) is the most abundant C-P compound in the natural world. AEP derivatives include phosphonoprotein, phosphonoglycan, and phosphonolipid. Other known C-P compounds are bioactive substances used in medicine (antibiotics) and agriculture (herbicide) such as fosfomycin, FR-33289, rhizocticin, and bialaphos.

[Reactions]
- 2-Aminoethylphosphonate => CMP-2-aminoethylphosphonate. CTP + 2-Aminoethylphosphonate <=> Diphosphate + CMP-2-aminoethylphosphonate (R04247, EC 2.7.7.14). Catalysed by ethanolamine-phosphate cytidylyltransferase: 4344972, 4348512, 4349636, 4351359.
- CMP-2-aminoethylphosphonate => Diacylglyceryl-2-aminoethylphosphonate. CMP-2-aminoethylphosphonate + 1,2-Diacyl-sn-glycerol <=> CMP + Diacylglyceryl-2-aminoethylphosphonate (R04920, EC 2.7.8.1). Catalysed by ethanolaminephosphotransferase: 4328107, 4340428.
- N-Trimethyl-2-aminoethylphosphonate => CMP-N-trimethyl-2-aminoethylphosphonate. CTP + N-Trimethyl-2-aminoethylphosphonate <=> Diphosphate + CMP-N-trimethyl-2-aminoethylphosphonate (R02590, EC 2.7.7.15). Catalysed by choline-phosphate cytidylyltransferase: 4328455, 4344725, 4349510.
